Organism: Streptomyces klenkii. Proteins placed by automatic annotation (unreviewed entries).

Other members. Genes: D7231_15235 (A0A3B0BKL7)

Pathway: L-ascorbate biosynthesis (cofactor biosynthesis) in Streptomyces klenkii.
